MapMan bin: Protein homeostasis > ubiquitin-proteasome system > ubiquitin-fold protein conjugation > Cullin-based ubiquitylation complexes > CUL3-BTB E3 ubiquitin ligase complexes > BTB/POZ substrate adaptor activities > substate adaptor (BT)
Species: Actinidia chinensis
Database: MapMan bin assignment (PLAZA 5.0)
Identifier: 19.2.2.8.2.2.4
Parent bin: Protein homeostasis > ubiquitin-proteasome system > ubiquitin-fold protein conjugation > Cullin-based ubiquitylation complexes > CUL3-BTB E3 ubiquitin ligase complexes > BTB/POZ substrate adaptor activities

Genes assigned to this bin (5):
- Actinidia11918
- Actinidia11919
- Actinidia36437
- Actinidia36769
- Actinidia11989
